Organism: Teichococcus deserti. Proteins placed by automatic annotation (unreviewed entries).

Sub-pathway: (R)-lactate from methylglyoxal
Step 1 of 2: lactoylglutathione lyase (EC 4.4.1.5). Genes: BKE38_00445 (A0A1V2H977)
  (R)-S-lactoylglutathione = methylglyoxal + glutathione [RHEA:19069]
Step 2 of 2: hydroxyacylglutathione hydrolase (EC 3.1.2.6). Genes: gloB (BKE38_13425, A0A1V2H3Y0)
  an S-(2-hydroxyacyl)glutathione + H2O = a 2-hydroxy carboxylate + glutathione + H(+) [RHEA:21864]

Pathway: methylglyoxal degradation (secondary metabolite metabolism) in Teichococcus deserti.
